D-glucarate degradation in Pelagibacterium halotolerans B2

Class: Carbohydrate acid metabolism. Proteins placed by automatic annotation (unreviewed entries).

Sub-pathway: 2,5-dioxopentanoate from D-glucarate
Step 2 of 2: 5-dehydro-4-deoxyglucarate dehydratase (EC 4.2.1.41). Genes: KKY_3041 (G4RFN2)
  5-dehydro-4-deoxy-D-glucarate + H(+) = 2,5-dioxopentanoate + CO2 + H2O [RHEA:24608]
